Solute transport > channels > MIP family > small basic intrinsic protein (SIP)
Selaginella moellendorffii, MapMan bin assignment (PLAZA 5.0)

Identifier: 24.3.1.4
Parent bin: Solute transport > channels > MIP family

Genes assigned to this bin (1):
- SMO239G0007
